MapMan bin: Lipid metabolism > fatty acid biosynthesis > acetyl-CoA generation > plastidial pyruvate dehydrogenase complex > E1 pyruvate dehydrogenase subcomplex > subunit beta
Species: Lolium perenne
Database: MapMan bin assignment (PLAZA 5.0)
Identifier: 5.1.2.2.1.2
Parent bin: Lipid metabolism > fatty acid biosynthesis > acetyl-CoA generation > plastidial pyruvate dehydrogenase complex > E1 pyruvate dehydrogenase subcomplex

Genes assigned to this bin (2):
- V3.Lp_chr4_0G9042
- V3.Lp_chr5_0G2724
